Organism: Zea mays B73
Source: MaizeGDB_E2P2_B73 E2P2 pathway table (computationally predicted pathway/genome database)

Reactions in order:
1. ethanol + NAD+ <=> acetaldehyde + NADH + H+ (EC 1.1.1.1)
   enzyme: alcohol dehydrogenase, encoded by Zm00001eb006760, Zm00001eb006770, Zm00001eb026700, Zm00001eb026710, Zm00001eb054970, Zm00001eb056510, Zm00001eb168550, Zm00001eb185610, Zm00001eb258770

Genes (9): Zm00001eb006760, Zm00001eb006770, Zm00001eb026700, Zm00001eb026710, Zm00001eb054970, Zm00001eb056510, Zm00001eb168550, Zm00001eb185610, Zm00001eb258770

This is the pathway acetaldehyde biosynthesis I

Identifier: PWY-6333
Synonyms: anoxic acetaldehyde biosynthesis; flooding related acetaldehyde biosynthesis
Pathway class: Acetaldehyde Biosynthesis
Linked pathways: pyruvate -> glycolysis I (from glucose 6-phosphate)
Evidence in the reference record: experimental
References: PMID 12857811

Summary (from the reference record of this pathway):
Acetaldehyde is one of the products that are released by plants into the atmosphere. This compound is reactive and of immense interest to atmospheric chemists, who are not able to account for large amounts of biogenic acetaldehyde [PMID 19538397]. This pathway describes the biosynthesis of acetaldehyde under flooding conditions. Under these conditions acetaldehyde is primarily emmited from the roots. One source of acetaldehyde is ethanol, which is produced under anoxic conditions. The ethanol is reduced to acetaldehyde by alcohol dehydrogenase enzymes. Another source for acetaldehyde is pyruvate. The roots use glycosis as the main source of ATP under flooding, resulting in pyruvate formation. The pyruvate is decarboxylated by the pyruvate decarboxylase (PDC) to form acetaldehyde. Pyruvic decarboxylase (PDC) is essential for the survival of plants under anaerobic conditions [PMID 8806407]. Sequence comparison of cis-regulating signals of acetaldehyde dehydrogenase (adh) from different species such as Nicotiana tabacum, Pisum sativum and Zea mays showed that a short stretch of the promoter region may be involved in the anaerobic regulation of plant adh genes [PMID 3309331].
